Pathway: Aminobenzoate degradation - Opitutaceae bacterium TAV5
KEGG pathway obt00627
Organism: Opitutaceae bacterium TAV5 (Prokaryotes > Bacteria > Verrucomicrobiota > unclassified Opitutaceae)
Genes are placed on KEGG's reference pathway by orthology. The organism may not use every step.
Class: Metabolism > Xenobiotics biodegradation and metabolism

Reactions
Benzoyl phosphate => Benzoate. Benzoyl phosphate + H2O <=> Benzoate + Orthophosphate (R01421, EC 3.6.1.7). Catalysed by acylphosphatase: OPIT5_17645.
Benzamide => Benzoate. Benzamide + H2O <=> Benzoate + Ammonia (R05590, EC 3.5.1.4). Catalysed by amidase: OPIT5_09055, OPIT5_09060, OPIT5_09065, OPIT5_09070.
